Sphingolipid metabolism in Kuraishia capsulata CBS 1993

Class: Lipid metabolism. Proteins placed by automatic annotation (unreviewed entries).

Member: 3-dehydrosphinganine reductase (EC 1.1.1.102). Genes: KUCA_T00000245001 (W6MQY0)
  sphinganine + NADP(+) = 3-oxosphinganine + NADPH + H(+) [RHEA:22640]
Member: sphingolipid 8-(E)-desaturase (EC 1.14.19.18). Genes: KUCA_T00004929001 (W6MRF0)
  an N-acylsphing-4-enine + 2 Fe(II)-[cytochrome b5] + O2 + 2 H(+) = a (4E,8E)-4-sphinga-4,8-dienine ceramide + 2 Fe(III)-[cytochrome b5] + 2 H2O [RHEA:46280]
Member: sphingolipid 4-desaturase (EC 1.14.19.17). Genes: KUCA_T00001154001 (W6MKG5)
  an N-acylsphinganine + 2 Fe(II)-[cytochrome b5] + O2 + 2 H(+) = an N-acylsphing-4-enine + 2 Fe(III)-[cytochrome b5] + 2 H2O [RHEA:46544]
Other members. Genes: KUCA_T00003050001 (W6MLS1)
